Methionine Metabolism in Acidovorax temperans KY4
Subsystem of EMBL GEMs Acidovorax temperans KY4, a genome-scale metabolic model of Acidovorax temperans KY4. It holds 17 reactions and 17 genes.
The model file names no subsystems; reactions are grouped by the subsystem or pathway that their identifiers have in BiGG, VMH, KEGG or MetaCyc, so a group may be only a fragment of its pathway.

1. Homoserine O trans acetylase (HSERTA), EC 2.3.1.31
   Acetyl-CoA + L-Homoserine <-> CoA + O Acetyl L homoserine  (cytosol)
   Genes: WP_044402761.1 or (WP_044396147.1 and WP_044396150.1)

2. O acetylhomoserine  thiol  lyase (AHSERL2), EC 2.5.1.49
   Hydrogen sulfide + O Acetyl L homoserine -> Acetate + H+ + L-Homocysteine  (cytosol)
   Genes: WP_044395169.1 or WP_044396351.1 or WP_044402761.1

3. Adenosylhomocysteinase (AHCi), EC 3.3.1.1
   S-Adenosyl-L-homocysteine + H2O <-> Adenosine + L-Homocysteine  (cytosol)
   Genes: WP_044397055.1

4. Methionine synthase (METS), EC 2.1.1.13
   5-Methyltetrahydrofolate + L-Homocysteine -> H+ + L-Methionine + 5,6,7,8-Tetrahydrofolate  (cytosol)
   Genes: WP_084601191.1

5. Methionine adenosyltransferase (METAT), EC 2.5.1.6
   ATP + H2O + L-Methionine -> S-Adenosyl-L-methionine + Phosphate + Diphosphate  (cytosol)
   Genes: WP_044400315.1

6. Cytosine 5 methyltransferase (CYTOM), EC 2.1.1.37
   S-Adenosyl-L-methionine + Cytosine <-> S-Adenosyl-L-homocysteine + H+ + 5-Methylcytosine  (cytosol)

7. S-adenosylhomocysteine nucleosidase (AHCYSNS), EC 3.2.2.9
   S-Adenosyl-L-homocysteine + H2O -> Adenine + S-Ribosyl-L-homocysteine  (cytosol)
   Genes: WP_044399041.1

8. Methionine g lyase (METGL), EC 4.4.1.11
   H2O + L-Methionine -> 2-Oxobutanoate + Ammonium + Methanethiol  (cytosol)
   Genes: WP_044401009.1

9. Methionine oxidation (spontaneous) (METOX1s)
   Hydrogen peroxide + L-Methionine -> H2O + L-Methionine Sulfoxide  (cytosol)
   Genes: none (spontaneous)

10. L-methionine-S-oxide reductase (METSOXR1), EC 1.8.4.14
   L-Methionine Sulfoxide + Reduced thioredoxin -> H2O + L-Methionine + Oxidized thioredoxin  (cytosol)
   Genes: WP_008652077.1 or WP_044400629.1 or (WP_044396827.1 and WP_044400629.1) or (WP_044399057.1 and WP_044400629.1)

11. Methionine oxidation 2 (spontaneous) (METOX2s)
   Hydrogen peroxide + L-Methionine -> H2O + L-methionine-R-sulfoxide  (cytosol)
   Genes: none (spontaneous)

12. L-methionine-R-sulfoxide reductase (METSOXR2), EC 1.8.4.14
   L-methionine-R-sulfoxide + Reduced thioredoxin -> H2O + L-Methionine + Oxidized thioredoxin  (cytosol)
   Genes: WP_034054008.1 or WP_044400629.1 or (WP_044396827.1 and WP_044398491.1) or (WP_044398491.1 and WP_044399057.1)

13. METS (METS_1), EC 2.1.1.13
   5-Methyltetrahydrofolate + L-Homocysteine -> L-Methionine + 5,6,7,8-Tetrahydrofolate  (cytosol)
   Genes: WP_084601191.1

14. Homoserine O-succinyltransferase (HSST), EC 2.3.1.46
   L-Homoserine + Succinyl-CoA -> CoA + O-Succinyl-L-homoserine  (cytosol)

15. O-succinylhomoserine lyase (L-cysteine) (SHSL1), EC 2.5.1.48
   L-Cysteine + O-Succinyl-L-homoserine -> L-Cystathionine + H+ + Succinate  (cytosol)
   Genes: WP_044402761.1

16. Cystathionine b-lyase (CYSTL), EC 4.4.1.8
   L-Cystathionine + H2O -> L-Homocysteine + Ammonium + Pyruvate  (cytosol)
   Genes: WP_044395209.1 or WP_044402761.1

17. O-succinylhomoserine lyase (H2S) (SHSL2r), EC 2.5.1.48
   Hydrogen sulfide + O-Succinyl-L-homoserine -> H+ + L-Homocysteine + Succinate  (cytosol)
   Genes: WP_044402761.1